Pathway: Arginine biosynthesis - Thermococcus eurythermalis
KEGG pathway teu00220
Organism: Thermococcus eurythermalis (Prokaryotes > Archaea > Methanobacteriota > Thermococcus)
Projected from a reference pathway through KEGG orthologs, so not all of it need apply to this organism.
Class: Metabolism > Amino acid metabolism

Reactions:
* N-Acetyl-L-citrulline => L-Citrulline. N-Acetyl-L-citrulline + H2O <=> Acetate + L-Citrulline (R09107, EC 3.5.1.16). Catalysed by acetylornithine deacetylase: TEU_10340.
* Ammonia => L-Glutamine. ATP + L-Glutamate + Ammonia <=> ADP + Orthophosphate + L-Glutamine (R00253, EC 6.3.1.2). Catalysed by glutamine synthetase: TEU_03225.
* Carbamoyl phosphate => L-Citrulline. Carbamoyl phosphate + L-Ornithine <=> Orthophosphate + L-Citrulline (R01398, EC 2.1.3.3). Catalysed by ornithine carbamoyltransferase: TEU_07075.
* N-Acetylornithine => L-Ornithine. N-Acetylornithine + H2O <=> Acetate + L-Ornithine (R00669, EC 3.5.1.16). Catalysed by acetylornithine deacetylase: TEU_10340.
* L-Glutamate <=> Ammonia. L-Glutamate + NAD+ + H2O <=> 2-Oxoglutarate + Ammonia + NADH + H+ (R00243, EC 1.4.1.3). Catalysed by glutamate dehydrogenase (NAD(P)+): TEU_05665.
* Ammonia <=> Carbamoyl phosphate. ATP + Ammonia + HCO3- <=> ADP + Carbamoyl phosphate + H2O (R00150, EC 2.7.2.2). Catalysed by carbamate kinase: TEU_01535.
* L-Glutamate <=> Ammonia. L-Glutamate + NADP+ + H2O <=> 2-Oxoglutarate + Ammonia + NADPH + H+ (R00248, EC 1.4.1.3). Catalysed by glutamate dehydrogenase (NAD(P)+): TEU_05665.
* L-Glutamine => Ammonia. L-Glutamine + H2O <=> L-Glutamate + Ammonia (R00256, EC 3.5.1.2). Catalysed by phosphoribosylformylglycinamidine synthase subunit PurQ / glutaminase: TEU_00695.
* 2-Oxoglutarate => L-Glutamate. L-Alanine + 2-Oxoglutarate <=> Pyruvate + L-Glutamate (R00258, EC 2.6.1.2). Catalysed by alanine-synthesizing transaminase: TEU_06515.
* 2-Oxoglutarate => L-Glutamate. L-Aspartate + 2-Oxoglutarate <=> Oxaloacetate + L-Glutamate (R00355, EC 2.6.1.1). Catalysed by aspartate aminotransferase: TEU_00135.
